Organism: Leifsonia shinshuensis. Proteins placed by automatic annotation (unreviewed entries).

Sub-pathway: UDP-N-acetyl-alpha-D-glucosamine from N-acetyl-alpha-D-glucosamine 1-phosphate
Step 1 of 1: UDP-N-acetylglucosamine diphosphorylase (EC 2.7.7.23); glucosamine-1-phosphate N-acetyltransferase (EC 2.3.1.157). Genes: glmU (HNR13_001720, A0A853CU49)
  N-acetyl-alpha-D-glucosamine 1-phosphate + UTP + H(+) = UDP-N-acetyl-alpha-D-glucosamine + diphosphate [RHEA:13509]
  alpha-D-glucosamine 1-phosphate + acetyl-CoA = N-acetyl-alpha-D-glucosamine 1-phosphate + CoA + H(+) [RHEA:13725]

Pathway: UDP-N-acetyl-alpha-D-glucosamine biosynthesis (nucleotide-sugar biosynthesis) in Leifsonia shinshuensis.
